Organism: Gossypium hirsutum
Source: MapMan bin assignment (PLAZA 5.0)

Regulatory (2):
Gohir.A12G183600, Gohir.D12G186500

Regulatory (2):
Gohir.D09G069100 Gohir.D10G013900

Biogenesis GTPase (2):
Gohir.A01G192700, Gohir.D01G177100

MapMan bin: Protein biosynthesis > organelle machinery > mitochondrial ribosome > mitochondrial ribosome-associated proteins
Identifier: 17.7.1.3
Parent bin: Protein biosynthesis > organelle machinery > mitochondrial ribosome
Child terms with annotated genes: Protein biosynthesis > organelle machinery > mitochondrial ribosome > mitochondrial ribosome-associated proteins > regulatory protein (PNM1) (2); Protein biosynthesis > organelle machinery > mitochondrial ribosome > mitochondrial ribosome-associated proteins > regulatory protein (PPR336) (2); Protein biosynthesis > organelle machinery > mitochondrial ribosome > mitochondrial ribosome-associated proteins > ribosome biogenesis GTPase (SIN2) (2)
